Target: D4AAG0
Organism: Rattus norvegicus (translated from human by orthology)
Evidence: text mining, prediction, high-throughput screens or automatic expansion of pathway diagrams; not curated as such by hand
Identifier: D4AAG0

Text-mined or predicted regulation:
E2f4 regulates transcription of D4AAG0 [HTRIdb, PAZAR, DoRothEA confidence D; PMID 17531812]
Transcription factors without a cited paper, each regulates transcription of D4AAG0: A0A8I5ZMQ8, Ets1, Foxa1, Hnf4a, Spi1, Tfap2c [PAZAR, DoRothEA confidence D]; A6IQQ6 [ReMap, DoRothEA confidence D]; Myc, Taf1 [ENCODE-proximal]